One subsystem of EMBL GEMs Corynebacterium sphenisci DSM 44792, a genome-scale metabolic model of Corynebacterium sphenisci DSM 44792: 4 reactions and 2 genes.
The model file names no subsystems; reactions are grouped by the subsystem or pathway that their identifiers have in BiGG, VMH, KEGG or MetaCyc, so a group may be only a fragment of its pathway.

reaction | equation | compartment | EC | gene rule | PMID
D-alanine-D-alanine dipeptidase | D-Alanyl-D-alanine + H2O → 2 D-Alanine | cytosol | 3.4.13.22 | WP_075691327.1 | -
Murein D,D-endopeptidase (murein4px4p) (periplasm) | H2O + Two disacharide linked murein units, tetrapeptide corsslinked tetrapeptide (A2pm->D-ala) (middle of chain) → Two linked disacharide tetrapeptide murein units (uncrosslinked, middle of chain) | periplasm | - | WP_084210381.1 | -
Murein lytic transglycosylase (murein4p4p) (periplasm) | Two linked disacharide tetrapeptide murein units (uncrosslinked, middle of chain) → 2 N-Acetyl-D-glucosamine(anhydrous)N-Acetylmuramyl-tetrapeptide | periplasm | - | - | -
N-Acetyl-D-glucosamine(anhydrous)N-Acetylmuramyl-tetrapeptide amidase (periplasm) | N-Acetyl-D-glucosamine(anhydrous)N-Acetylmuramyl-tetrapeptide + H2O → L-alanine-D-glutamate-meso-2,6-diaminoheptanedioate-D-alanine + N-Acetyl-D-glucosamine(anhydrous)N-Acetylmuramic acid | periplasm | - | - | -

Genes: WP_075691327.1, WP_084210381.1

Subsystem: Murein Recycling